Regulon: Thhalv10007343m.g targets
Species: Eutrema salsugineum
Database: PlantRegMap
Method: promoter motif matches that lie in conserved elements or pass the FunTFBS conservation filter

Targets with a functional binding site (FunTFBS) (175):
Thhalv10000024m.g, Thhalv10000043m.g, Thhalv10000101m.g, Thhalv10000158m.g, Thhalv10001038m.g, Thhalv10001105m.g, Thhalv10001426m.g, Thhalv10001633m.g, Thhalv10001683m.g, Thhalv10001853m.g, Thhalv10001981m.g, Thhalv10002409m.g, Thhalv10002472m.g, Thhalv10002557m.g, Thhalv10002646m.g, Thhalv10002901m.g, Thhalv10003173m.g, Thhalv10003510m.g, Thhalv10003719m.g, Thhalv10003742m.g, Thhalv10003782m.g, Thhalv10003812m.g, Thhalv10003870m.g, Thhalv10003930m.g, Thhalv10003992m.g,
Thhalv10004339m.g, Thhalv10004563m.g, Thhalv10004605m.g, Thhalv10004771m.g, Thhalv10004786m.g, Thhalv10005243m.g, Thhalv10005405m.g, Thhalv10005724m.g, Thhalv10005896m.g, Thhalv10006078m.g, Thhalv10006191m.g, Thhalv10006426m.g, Thhalv10006547m.g, Thhalv10006631m.g, Thhalv10006882m.g, Thhalv10006890m.g, Thhalv10007000m.g, Thhalv10007270m.g, Thhalv10007482m.g, Thhalv10007791m.g, Thhalv10008181m.g, Thhalv10008197m.g, Thhalv10008333m.g, Thhalv10008346m.g, Thhalv10008504m.g,
Thhalv10008674m.g, Thhalv10008754m.g, Thhalv10008757m.g, Thhalv10008846m.g, Thhalv10008887m.g, Thhalv10009069m.g, Thhalv10009114m.g, Thhalv10009273m.g, Thhalv10009553m.g, Thhalv10009622m.g, Thhalv10009726m.g, Thhalv10009848m.g, Thhalv10010235m.g, Thhalv10010582m.g, Thhalv10011361m.g, Thhalv10011413m.g, Thhalv10011556m.g, Thhalv10011577m.g, Thhalv10011744m.g, Thhalv10012317m.g, Thhalv10012545m.g, Thhalv10012597m.g, Thhalv10012787m.g, Thhalv10013051m.g, Thhalv10013086m.g,
Thhalv10013287m.g, Thhalv10013753m.g, Thhalv10013803m.g, Thhalv10013967m.g, Thhalv10014107m.g, Thhalv10014321m.g, Thhalv10014364m.g, Thhalv10014453m.g, Thhalv10014541m.g, Thhalv10014558m.g, Thhalv10014644m.g, Thhalv10014647m.g, Thhalv10014751m.g, Thhalv10014775m.g, Thhalv10015216m.g, Thhalv10015740m.g, Thhalv10015744m.g, Thhalv10016124m.g, Thhalv10016276m.g, Thhalv10016615m.g, Thhalv10016643m.g, Thhalv10016715m.g, Thhalv10017141m.g, Thhalv10017149m.g, Thhalv10017178m.g,
Thhalv10017270m.g, Thhalv10017713m.g, Thhalv10018095m.g, Thhalv10018163m.g, Thhalv10018260m.g, Thhalv10018288m.g, Thhalv10018390m.g, Thhalv10018439m.g, Thhalv10018616m.g, Thhalv10018625m.g, Thhalv10018683m.g, Thhalv10018755m.g, Thhalv10018814m.g, Thhalv10018946m.g, Thhalv10019057m.g, Thhalv10019088m.g, Thhalv10019166m.g, Thhalv10019202m.g, Thhalv10019242m.g, Thhalv10019253m.g, Thhalv10019254m.g, Thhalv10019268m.g, Thhalv10019888m.g, Thhalv10019959m.g, Thhalv10019965m.g,
Thhalv10019986m.g, Thhalv10020042m.g, Thhalv10020092m.g, Thhalv10020137m.g, Thhalv10020292m.g, Thhalv10021063m.g, Thhalv10021092m.g, Thhalv10021165m.g, Thhalv10021240m.g, Thhalv10021428m.g, Thhalv10021441m.g, Thhalv10021913m.g, Thhalv10022282m.g, Thhalv10022440m.g, Thhalv10022862m.g, Thhalv10023336m.g, Thhalv10023395m.g, Thhalv10023627m.g, Thhalv10023709m.g, Thhalv10024340m.g, Thhalv10024414m.g, Thhalv10024702m.g, Thhalv10024712m.g, Thhalv10024716m.g, Thhalv10024750m.g,
Thhalv10024771m.g, Thhalv10024918m.g, Thhalv10025194m.g, Thhalv10025222m.g, Thhalv10025341m.g, Thhalv10025379m.g, Thhalv10025616m.g, Thhalv10026128m.g, Thhalv10026172m.g, Thhalv10026250m.g, Thhalv10026455m.g, Thhalv10027037m.g, Thhalv10027167m.g, Thhalv10027782m.g, Thhalv10027805m.g, Thhalv10028400m.g, Thhalv10028731m.g, Thhalv10028735m.g, Thhalv10028803m.g, Thhalv10028829m.g, Thhalv10028939m.g, Thhalv10028964m.g, Thhalv10028992m.g, Thhalv10029081m.g, Thhalv10029315m.g

Targets with a motif in a conserved element (443):
Thhalv10025026m.g, Thhalv10014055m.g, Thhalv10004034m.g, Thhalv10013198m.g, Thhalv10006280m.g, Thhalv10008371m.g, Thhalv10021456m.g, Thhalv10010158m.g, Thhalv10006741m.g, Thhalv10018412m.g, Thhalv10020232m.g, Thhalv10011814m.g, Thhalv10000726m.g, Thhalv10014643m.g, Thhalv10019971m.g, Thhalv10010636m.g, Thhalv10006282m.g, Thhalv10019035m.g, Thhalv10009943m.g, Thhalv10016600m.g, Thhalv10023591m.g, Thhalv10019652m.g, Thhalv10009443m.g, Thhalv10004777m.g, Thhalv10019638m.g,
Thhalv10022332m.g, Thhalv10010841m.g, Thhalv10023246m.g, Thhalv10005929m.g, Thhalv10017925m.g, Thhalv10008123m.g, Thhalv10003690m.g, Thhalv10000365m.g, Thhalv10020323m.g, Thhalv10007527m.g, Thhalv10022151m.g, Thhalv10005195m.g, Thhalv10000395m.g, Thhalv10004447m.g, Thhalv10014755m.g, Thhalv10021565m.g, Thhalv10014851m.g, Thhalv10003613m.g, Thhalv10027955m.g, Thhalv10016682m.g, Thhalv10006095m.g, Thhalv10009681m.g, Thhalv10028782m.g, Thhalv10018887m.g, Thhalv10019064m.g,
Thhalv10012430m.g, Thhalv10019600m.g, Thhalv10023742m.g, Thhalv10021307m.g, Thhalv10008026m.g, Thhalv10023320m.g, Thhalv10012782m.g, Thhalv10026287m.g, Thhalv10003867m.g, Thhalv10010339m.g, Thhalv10025711m.g, Thhalv10025956m.g, Thhalv10000039m.g, Thhalv10020379m.g, Thhalv10003269m.g, Thhalv10019441m.g, Thhalv10011458m.g, Thhalv10027223m.g, Thhalv10011022m.g, Thhalv10001037m.g, Thhalv10010596m.g, Thhalv10004469m.g, Thhalv10006711m.g, Thhalv10019513m.g, Thhalv10008099m.g,
Thhalv10010669m.g, Thhalv10018440m.g, Thhalv10016111m.g, Thhalv10011359m.g, Thhalv10014284m.g, Thhalv10008490m.g, Thhalv10016019m.g, Thhalv10005460m.g, Thhalv10010434m.g, Thhalv10010541m.g, Thhalv10005173m.g, Thhalv10025843m.g, Thhalv10017025m.g, Thhalv10019416m.g, Thhalv10005027m.g, Thhalv10018715m.g, Thhalv10018686m.g, Thhalv10004366m.g, Thhalv10011913m.g, Thhalv10011677m.g, Thhalv10019420m.g, Thhalv10020532m.g, Thhalv10005060m.g, Thhalv10024640m.g, Thhalv10015666m.g,
Thhalv10012937m.g, Thhalv10008965m.g, Thhalv10010297m.g, Thhalv10015028m.g, Thhalv10009678m.g, Thhalv10017183m.g, Thhalv10005632m.g, Thhalv10010221m.g, Thhalv10021021m.g, Thhalv10010159m.g, Thhalv10000191m.g, Thhalv10024541m.g, Thhalv10005995m.g, Thhalv10014329m.g, Thhalv10008203m.g, Thhalv10001189m.g, Thhalv10028387m.g, Thhalv10000783m.g, Thhalv10024681m.g, Thhalv10004350m.g, Thhalv10018429m.g, Thhalv10018049m.g, Thhalv10007843m.g, Thhalv10006440m.g, Thhalv10000217m.g,
Thhalv10026959m.g, Thhalv10011799m.g, Thhalv10008247m.g, Thhalv10011340m.g, Thhalv10018265m.g, Thhalv10014318m.g, Thhalv10008791m.g, Thhalv10010524m.g, Thhalv10003831m.g, Thhalv10026278m.g, Thhalv10016980m.g, Thhalv10012754m.g, Thhalv10017464m.g, Thhalv10000696m.g, Thhalv10004674m.g, Thhalv10013505m.g, Thhalv10007148m.g, Thhalv10028379m.g, Thhalv10014998m.g, Thhalv10029020m.g, Thhalv10015907m.g, Thhalv10019848m.g, Thhalv10011350m.g, Thhalv10005603m.g, Thhalv10007675m.g,
Thhalv10009486m.g, Thhalv10025991m.g, Thhalv10000626m.g, Thhalv10015357m.g, Thhalv10000538m.g, Thhalv10012514m.g, Thhalv10026649m.g, Thhalv10011251m.g, Thhalv10021412m.g, Thhalv10011279m.g, Thhalv10010391m.g, Thhalv10027463m.g, Thhalv10028149m.g, Thhalv10020404m.g, Thhalv10026383m.g, Thhalv10014244m.g, Thhalv10014291m.g, Thhalv10018241m.g, Thhalv10019915m.g, Thhalv10000112m.g, Thhalv10004528m.g, Thhalv10022101m.g, Thhalv10023263m.g, Thhalv10011193m.g, Thhalv10008517m.g,
Thhalv10023930m.g, Thhalv10008133m.g, Thhalv10004021m.g, Thhalv10013841m.g, Thhalv10010408m.g, Thhalv10017137m.g, Thhalv10010245m.g, Thhalv10002026m.g, Thhalv10016266m.g, Thhalv10023636m.g, Thhalv10012694m.g, Thhalv10029093m.g, Thhalv10004607m.g, Thhalv10017096m.g, Thhalv10010945m.g, Thhalv10008684m.g, Thhalv10021199m.g, Thhalv10005131m.g, Thhalv10017650m.g, Thhalv10029012m.g, Thhalv10016620m.g, Thhalv10008481m.g, Thhalv10008066m.g, Thhalv10003700m.g, Thhalv10010856m.g,
Thhalv10021421m.g, Thhalv10023900m.g, Thhalv10004144m.g, Thhalv10001510m.g, Thhalv10014095m.g, Thhalv10007499m.g, Thhalv10022002m.g, Thhalv10000803m.g, Thhalv10017846m.g, Thhalv10020331m.g, Thhalv10004263m.g, Thhalv10001463m.g, Thhalv10000322m.g, Thhalv10028822m.g, Thhalv10008004m.g, Thhalv10026328m.g, Thhalv10020776m.g, Thhalv10024555m.g, Thhalv10015238m.g, Thhalv10010227m.g, Thhalv10008172m.g, Thhalv10016249m.g, Thhalv10028165m.g, Thhalv10002536m.g, Thhalv10028881m.g,
Thhalv10009776m.g, Thhalv10019248m.g, Thhalv10021013m.g, Thhalv10021838m.g, Thhalv10020559m.g, Thhalv10025544m.g, Thhalv10004869m.g, Thhalv10028131m.g, Thhalv10006955m.g, Thhalv10004460m.g, Thhalv10013463m.g, Thhalv10006654m.g, Thhalv10018998m.g, Thhalv10013349m.g, Thhalv10013887m.g, Thhalv10017965m.g, Thhalv10016226m.g, Thhalv10003773m.g, Thhalv10022608m.g, Thhalv10013734m.g, Thhalv10011405m.g, Thhalv10000822m.g, Thhalv10009659m.g, Thhalv10017360m.g, Thhalv10021809m.g,
Thhalv10015043m.g, Thhalv10008886m.g, Thhalv10021137m.g, Thhalv10014186m.g, Thhalv10014906m.g, Thhalv10015269m.g, Thhalv10008529m.g, Thhalv10022134m.g, Thhalv10013614m.g, Thhalv10013579m.g, Thhalv10026347m.g, Thhalv10016932m.g, Thhalv10023375m.g, Thhalv10010414m.g, Thhalv10013953m.g, Thhalv10014069m.g, Thhalv10020002m.g, Thhalv10028649m.g, Thhalv10010440m.g, Thhalv10006565m.g, Thhalv10027904m.g, Thhalv10005802m.g, Thhalv10014726m.g, Thhalv10014766m.g, Thhalv10009977m.g,
Thhalv10002822m.g, Thhalv10013639m.g, Thhalv10010449m.g, Thhalv10026611m.g, Thhalv10024032m.g, Thhalv10024813m.g, Thhalv10001614m.g, Thhalv10011801m.g, Thhalv10015526m.g, Thhalv10015871m.g, Thhalv10020143m.g, Thhalv10026871m.g, Thhalv10005843m.g, Thhalv10007923m.g, Thhalv10014380m.g, Thhalv10008899m.g, Thhalv10007691m.g, Thhalv10027191m.g, Thhalv10015477m.g, Thhalv10007545m.g, Thhalv10004442m.g, Thhalv10018921m.g, Thhalv10007663m.g, Thhalv10006305m.g, Thhalv10016698m.g,
Thhalv10020374m.g, Thhalv10014167m.g, Thhalv10016761m.g, Thhalv10027899m.g, Thhalv10006294m.g, Thhalv10000089m.g, Thhalv10028138m.g, Thhalv10023453m.g, Thhalv10020648m.g, Thhalv10016268m.g, Thhalv10008048m.g, Thhalv10010601m.g, Thhalv10008173m.g, Thhalv10014704m.g, Thhalv10003293m.g, Thhalv10027540m.g, Thhalv10013740m.g, Thhalv10025474m.g, Thhalv10008430m.g, Thhalv10018751m.g, Thhalv10010472m.g, Thhalv10000545m.g, Thhalv10009696m.g, Thhalv10015486m.g, Thhalv10027391m.g,
Thhalv10015250m.g, Thhalv10028560m.g, Thhalv10000961m.g, Thhalv10023241m.g, Thhalv10021161m.g, Thhalv10016505m.g, Thhalv10011597m.g, Thhalv10014672m.g, Thhalv10016462m.g, Thhalv10007356m.g, Thhalv10015875m.g, Thhalv10021813m.g, Thhalv10001158m.g, Thhalv10026183m.g, Thhalv10029375m.g, Thhalv10010028m.g, Thhalv10001235m.g, Thhalv10023566m.g, Thhalv10018518m.g, Thhalv10005018m.g, Thhalv10013971m.g, Thhalv10023276m.g, Thhalv10011502m.g, Thhalv10004823m.g, Thhalv10024828m.g,
Thhalv10003758m.g, Thhalv10008753m.g, Thhalv10000072m.g, Thhalv10004092m.g, Thhalv10026042m.g, Thhalv10015459m.g, Thhalv10018113m.g, Thhalv10013736m.g, Thhalv10027332m.g, Thhalv10010482m.g, Thhalv10005461m.g, Thhalv10012829m.g, Thhalv10006713m.g, Thhalv10021582m.g, Thhalv10026089m.g, Thhalv10002543m.g, Thhalv10001566m.g, Thhalv10020868m.g, Thhalv10028452m.g, Thhalv10016641m.g, Thhalv10024775m.g, Thhalv10025784m.g, Thhalv10007440m.g, Thhalv10025338m.g, Thhalv10018399m.g,
Thhalv10026008m.g, Thhalv10014988m.g, Thhalv10017031m.g, Thhalv10029353m.g, Thhalv10028520m.g, Thhalv10026456m.g, Thhalv10026380m.g, Thhalv10021434m.g, Thhalv10022555m.g, Thhalv10016991m.g, Thhalv10029480m.g, Thhalv10013709m.g, Thhalv10021729m.g, Thhalv10017262m.g, Thhalv10012864m.g, Thhalv10020337m.g, Thhalv10001040m.g, Thhalv10008518m.g, Thhalv10008700m.g, Thhalv10003581m.g, Thhalv10021097m.g, Thhalv10014965m.g, Thhalv10005590m.g, Thhalv10008389m.g, Thhalv10004212m.g,
Thhalv10018306m.g, Thhalv10011111m.g, Thhalv10020168m.g, Thhalv10015457m.g, Thhalv10027618m.g, Thhalv10018391m.g, Thhalv10015228m.g, Thhalv10019346m.g, Thhalv10001130m.g, Thhalv10010814m.g, Thhalv10004405m.g, Thhalv10020122m.g, Thhalv10004511m.g, Thhalv10016542m.g, Thhalv10007175m.g, Thhalv10009861m.g, Thhalv10022870m.g, Thhalv10026031m.g, Thhalv10011735m.g, Thhalv10021249m.g, Thhalv10019004m.g, Thhalv10007021m.g, Thhalv10001753m.g, Thhalv10018809m.g, Thhalv10009644m.g,
Thhalv10000103m.g, Thhalv10026288m.g, Thhalv10008845m.g, Thhalv10019076m.g, Thhalv10020621m.g, Thhalv10022168m.g, Thhalv10002736m.g, Thhalv10025944m.g, Thhalv10000837m.g, Thhalv10018237m.g, Thhalv10019978m.g, Thhalv10021367m.g, Thhalv10025622m.g, Thhalv10014443m.g, Thhalv10004516m.g, Thhalv10009385m.g, Thhalv10019172m.g, Thhalv10005495m.g
